Ergothioneine biosynthesis in Spongiactinospora rosea

Class: Amino-acid biosynthesis. Proteins placed by automatic annotation (unreviewed entries).

Member: glutamate--cysteine ligase (EC 6.3.2.2). Genes: egtA (DP939_31010, A0A366LR49)
  L-cysteine + L-glutamate + ATP = gamma-L-glutamyl-L-cysteine + ADP + phosphate + H(+) [RHEA:13285]
Member: L-histidine N(alpha)-methyltransferase (EC 2.1.1.44). Genes: egtD (DP939_30995, A0A366LSA7)
  L-histidine + 3 S-adenosyl-L-methionine = hercynine + 3 S-adenosyl-L-homocysteine + 3 H(+) [RHEA:38471]
Member: gamma-glutamyl hercynylcysteine S-oxide synthase (EC 1.14.99.50). Genes: egtB (DP939_31005, A0A366LQZ7)
  gamma-L-glutamyl-L-cysteine + hercynine + O2 = gamma-L-glutamyl-hercynylcysteine S-oxide + H2O [RHEA:42672]
Member: gamma-glutamyl hercynylcysteine S-oxide hydrolase (EC 3.5.1.118). Genes: egtC (DP939_31000, A0A366LSU2)
  gamma-L-glutamyl-hercynylcysteine S-oxide + H2O = S-(hercyn-2-yl)-L-cysteine S-oxide + L-glutamate [RHEA:42684]
